EMBL GEMs Nocardia carnea NBRC 14403: Aromatic Compounds Degradation, Toluene Pathway
Organism: Nocardia carnea NBRC 14403
25 reactions and 10 genes.
The model file names no subsystems; reactions are grouped by the subsystem or pathway that their identifiers have in BiGG, VMH, KEGG or MetaCyc, so a group may be only a fragment of its pathway.

1. Catechol 2 3 dioxygenase (CAT23DOX), EC 1.13.11.2
   O2 + Catechol -> 2-Hydroxymuconate semialdehyde  (cytosol)

2. 2 Hydroxymuconate semialdehyde (HMSD), EC 1.2.1.85
   H2O + NAD+ + 2-Hydroxymuconate semialdehyde -> 3 H+ + NADH + 2-Hydroxymuconate  (cytosol)
   Genes: ON22_RS33075 [WP_033241952_1]

3. 4 oxalocrotonate tautomerase (4OT), EC 5.3.2.6
   2-Hydroxymuconate <-> 4-oxalocrotonate  (cytosol)

4. 4 oxalocrotonate decarboxylase (4OD)
   H+ + 4-oxalocrotonate -> CO2 + 2-Oxopent-4-enoate  (cytosol)
   Genes: WP_051157923.1

5. 2 hydroxymuconic semi aldehyde (HMSH), EC 3.7.1.9
   H2O + 2-Hydroxymuconate semialdehyde -> Formate + 2 H+ + 2-Oxopent-4-enoate  (cytosol)
   Genes: ON22_RS27715 [WP_033247618_1]

6. Toluene monooxygenase  pWW0 (MXMO), EC 1.14.13.-
   H+ + NADH + O2 + M-Xylene -> H2O + NAD+ + 3-methylbenzyl alcohol  (cytosol)
   Genes: ON22_RS02005 [WP_081595275_1] and WP_081595829.1

7. Benzyl alcohol dehydrogenase (3MBZALDH), EC 1.1.1.90
   NAD+ + 3-methylbenzyl alcohol -> H+ + NADH + 3-Methylbenzaldehyde  (cytosol)
   Genes: ON22_RS10680 [WP_033242021_1]

8. Benzaldehyde dehydrogenase (3MBZDH), EC 1.2.1.28, 1.2.1.3, 1.2.1.7
   H2O + NAD+ + 3-Methylbenzaldehyde -> 2 H+ + NADH + M-toluate  (cytosol)
   Genes: ON22_RS06115 [WP_033245984_1]

9. Benzoate 1 2 dioxygenase (MTOLDOX), EC 1.14.12.-
   H+ + NADH + O2 + M-toluate -> NAD+ + 1,2-Dihydroxy-3-methylcyclohexa-3,5-dienecarboxylate  (cytosol)

10. 1 2 dihydrodihydroxybenzoate dehydrogenase (DH3MCHCDH), EC 1.3.1.-
   NAD+ + 1,2-Dihydroxy-3-methylcyclohexa-3,5-dienecarboxylate -> CO2 + NADH + 3-Methylcatechol  (cytosol)
   Genes: ON22_RS32325 [WP_033242749_1]

11. Catechol 2 3 dioxygenase  m xylene (3MCAT23DOX), EC 1.13.11.2
   O2 + 3-Methylcatechol -> H+ + 2-Hydroxy-6-keto-2,4-heptadienoate  (cytosol)

12. 2 hydroxymuconic semi aldehyde  m xylene (HMSH3), EC 3.7.1.-
   H2O + 2-Hydroxy-6-keto-2,4-heptadienoate -> Acetate + H+ + 2-Oxopent-4-enoate  (cytosol)
   Genes: ON22_RS27715 [WP_033247618_1]

13. Toluene monooxygenase  pWW0 (PXMO), EC 1.14.13.-
   H+ + NADH + O2 + P-methyltoluene -> H2O + NAD+ + 4-methylbenzyl alcohol  (cytosol)
   Genes: ON22_RS02005 [WP_081595275_1] and WP_081595829.1

14. Benzyl alcohol dehydrogenase (4MBZALDH), EC 1.1.1.90
   NAD+ + 4-methylbenzyl alcohol -> H+ + NADH + P-methylbenzaldehyde  (cytosol)
   Genes: ON22_RS10680 [WP_033242021_1]

15. Benzaldehyde dehydrogenase (4MBZDH), EC 1.2.1.28, 1.2.1.3, 1.2.1.7
   H2O + NAD+ + P-methylbenzaldehyde -> 2 H+ + NADH + P-toluate  (cytosol)
   Genes: ON22_RS06115 [WP_033245984_1]

16. Benzoate 1 2 dioxygenase (PTOLDOX), EC 1.14.12.-
   H+ + NADH + O2 + P-toluate -> NAD+ + Cis-1,2-Dihydroxy-4-methylcyclohexa-3,5-diene-1-carboxylate  (cytosol)

17. 1 2 dihydrodihydroxybenzoate dehydrogenase (DH4MCHCDH), EC 1.3.1.67
   NAD+ + Cis-1,2-Dihydroxy-4-methylcyclohexa-3,5-diene-1-carboxylate -> CO2 + NADH + 4-Methylcatechol  (cytosol)
   Genes: ON22_RS32325 [WP_033242749_1]

18. Catechol 2 3 dioxygenase (4MCAT23DOX), EC 1.13.11.2
   O2 + 4-Methylcatechol -> H+ + 2-Hydroxy-5-methyl-cis,cis-muconic semialdehyde  (cytosol)

19. 2 Hydroxymuconate semialdehyde (HMSD2), EC 1.2.1.85
   H2O + NAD+ + 2-Hydroxy-5-methyl-cis,cis-muconic semialdehyde -> 2 H+ + NADH + 2-Hydroxy-5-methyl-cis,cis-muconate  (cytosol)
   Genes: ON22_RS33075 [WP_033241952_1]

20. 4 oxalocrotonate tautomerase  pXylene (4OT2), EC 5.3.2.6
   2-Hydroxy-5-methyl-cis,cis-muconate <-> 2-oxo-5-methyl-cis-muconate  (cytosol)

21. 4 oxalocrotonate decarboxylase p xylene (4OD2), EC 4.1.1.77
   H+ + 2-oxo-5-methyl-cis-muconate -> CO2 + 2-Hydroxy-cis-hex-2,4-dienoate  (cytosol)
   Genes: WP_051157923.1

22. 2 oxopent 4 enoate hydratase p xylene (OP4ENH2), EC 4.2.1.132
   H2O + 2-Hydroxy-cis-hex-2,4-dienoate -> 4-Hydroxy-2-oxohexanoic acid  (cytosol)
   Genes: ON22_RS33080 [WP_033241953_1]

23. 4-hydroxy-2-oxopentanoate aldolase(p-xylene) (HOPNTAL2), EC 4.1.3.43
   4-Hydroxy-2-oxohexanoic acid -> Propanal + Pyruvate  (cytosol)
   Genes: dmpG [WP_033244849_1]

24. 2 hydroxymuconic semi aldehyde  p xylene (HMSH2), EC 3.7.1.9
   H2O + 2-Hydroxy-5-methyl-cis,cis-muconic semialdehyde -> Formate + H+ + 2-Hydroxy-cis-hex-2,4-dienoate  (cytosol)
   Genes: ON22_RS27715 [WP_033247618_1]

25. Toluene monooxygenase  pWW0 (XMO), EC 1.14.13, 1.14.13.
   H+ + NADH + O2 + Toluene -> H2O + NAD+ + Benzyl alcohol  (cytosol)
   Genes: ON22_RS02005 [WP_081595275_1] and WP_081595829.1

Genes: ON22_RS10680, ON22_RS06115, WP_051157923.1, ON22_RS32325, ON22_RS33075, ON22_RS27715, dmpG, ON22_RS02005, WP_081595829.1, ON22_RS33080